Organism: Triticum dicoccoides
Source: MapMan bin assignment (PLAZA 5.0)

Genes assigned to this bin (19):
LOC119269817, LOC119277823, LOC119284985, LOC119316247, LOC119318313, LOC119323445, LOC119326398, LOC119329796, LOC119331231, LOC119332378, LOC119337087, TRIDC3AG066630, TRIDC3AG066700, TRIDC3BG075550, TRIDC4BG042180, TRIDC7AG071700, TRIDC7BG007230, TRIDC7BG066850, TRIDC7BG066980

MapMan bin: Phytohormone action > cytokinin > perception and signal transduction > B-type ARR response activator
Identifier: 11.4.2.4
Parent bin: Phytohormone action > cytokinin > perception and signal transduction
